# Cell cycle organisation > organelle division > plastid division > plastid-nucleoid partitioning factor (YLMG1)

Organism: Oryza sativa Kitaake
Source: MapMan bin assignment (PLAZA 5.0)

Genes assigned to this bin (1):
- OsKitaake07g055600

Identifier: 13.6.1.6
Parent bin: Cell cycle organisation > organelle division > plastid division
